A KEGG organism pathway
Organism: Tachyglossus aculeatus (Australian echidna) (Eukaryotes > Animals > Mammals > Monotremata)
The steps and any description are KEGG's general ones. This genome's genes are matched to them by orthology.
Only part of this genome's gene assignments is listed here.

Interactions and regulation (reference wiring, genes placed by orthology):
- Key: -> activation, -| inhibition, => induced expression, =| repressed expression, --- binding, -+- dissociation, ..> indirect effect, -/- lost interaction, ... state change.
- Nicotine -> CHRNA7; CHRNA4/CHRNB2; CHRNA3/CHRNB4; CHRNA3/CHRNB2
- CHRNA4/CHRNB2 -> JAK2
- JAK2 -> STAT3
- STAT3 => IKBKE; CCND1
- CHRNA7 -> ARRB1/ARRB2; JAK2
- ARRB1/ARRB2 -> SRC
- SRC -> RAF1
- RAF1 -> RB1
- RB1 -/- E2F1
- E2F1 => XIAP; CDC6; CDC25A
- 4-(N-Nitrosomethylamino)-1-(3-pyridyl)-1-butanone -> CHRNA7; CHRNA4/CHRNB2; CHRNA3/CHRNB4; CHRNA3/CHRNB2
- N'-Nitrosonornicotine -> CHRNA7; CHRNA4/CHRNB2; CHRNA3/CHRNB4; CHRNA3/CHRNB2
- Calcium cation -> PIK3CB group (PIK3CB, PIK3CD, PIK3CA, PIK3R1, PIK3R2, 119939968 [PIK3R1_2_3]); HRAS/KRAS/NRAS
- PIK3CB group -> Phosphatidylinositol-3,4,5-trisphosphate
- Phosphatidylinositol-3,4,5-trisphosphate -> AKT1/AKT3/AKT2
- AKT1/AKT3/AKT2 -> MTOR; NFKB1/RELA/119941757 [RELA]
- HRAS/KRAS/NRAS -> RAF1
- RAF1 -> MAP2K1/MAP2K2 (phosphorylation)
- MAP2K1/MAP2K2 -> MAPK3 (phosphorylation)
- MAPK3 -> FOS; JUN; MYC; BCL2
- Serotonin -> PRKCA/PRKCB/PRKCG (indirect effect)
- PRKCA/PRKCB/PRKCG -> RAF1
- Bombesin -> PRKCA/PRKCB/PRKCG (indirect effect)
- L-Adrenaline -> ADRB1/ADRB2
- ADRB1/ADRB2 -> GNAI1/GNAI3/GNAI2
- GNAI1/GNAI3/GNAI2 -> PIK3CB group
- AKT1/AKT3/AKT2 -| BAD (phosphorylation)
- L-Noradrenaline -> ADRB1/ADRB2
- ADCY1 group (ADCY1, ADCY2, ADCY3, ADCY4, ADCY5, ADCY6, ADCY7, ADCY8, ADCY9) -> 3',5'-Cyclic AMP
- 3',5'-Cyclic AMP -> PRKACB/PRKACA
- PRKACB/PRKACA -> CREB1 group (CREB1, ATF2, ATF4, CREB3, CREB3L2, CREB3L1, CREB3L4, CREB3L3, CREB5, ATF6B) (phosphorylation)
- Nicotine -> ADRB1/ADRB2; CHRNA9
- CHRNA9 -> PIK3CB group
- PIK3CB group -> RPS6KA6 group (RPS6KA6, RPS6KA3, RPS6KA1, RPS6KA2)
- AKT1/AKT3/AKT2 -> ESR1 (phosphorylation)
- RPS6KA6 group -> ESR1
- 4-(N-Nitrosomethylamino)-1-(3-pyridyl)-1-butanone -> ADRB1/ADRB2; CHRNA9
- Bisphenol A -> ESR1
- ESR1 -> SRC
- SRC -> HRAS/KRAS/NRAS
- MAPK3 -> ESR1 (phosphorylation)
- Estradiol-17beta -> ESR1
- Bisphenol A -> EGFR
- EGFR -> GRB2
- GRB2 -> SOS1/SOS2
- SOS1/SOS2 -> HRAS/KRAS/NRAS
- the complex of VDR/FOS/JUN + ESR1 => CHRNA9; CCND3
- Arsenite/Sodium arsenite -> EGFR
- EGFR -> PIK3CB group
- AKT1/AKT3/AKT2 -> MTOR (indirect effect)
- MTOR -> RPS6KB1/RPS6KB2 (phosphorylation)
- Progesterone -> PAQR8/PAQR5; PGR; AR
- PAQR8/PAQR5 -> PIK3CB group
- Medroxyprogesterone acetate -> PAQR8/PAQR5; the complex of PGR + SRC; PGR; AR
- the complex of PGR + SRC -> PIK3CB group; GRB2
- PGR => CCND1; TNFSF11; STAT5B; BCL6; KLF5/119930099 [KLF5]; KLF4; WNT1; NOTCH2; JAG1
- ESR1 => EGF; FGF22 group (FGF22, FGF10, FGF17, FGF16, FGF7, FGF20, FGF8, FGF9, FGF4, FGF3, FGF6, FGF18); DLL4/DLL1/DLL3
- 2,3,7,8-Tetrachlorodibenzodioxin -> AHR/119930703 [AHR]
- Benzo[a]pyrene -> AHR/119930703 [AHR]
- Hexachlorobenzene -> AHR/119930703 [AHR]
- 3,3',4,4',5-Pentachlorobiphenyl -> AHR/119930703 [AHR]
- DDT -> NR1I3
- the complex of AHR/119930703 [AHR] + ARNT => 119945888 [CYP1A1]; 119927335 [CYP1B1]; EPHX1/EPHX2/EPHX3; 119930482 [UGT]; 119946069 [CYP2B6]
- Bis(2-ethylhexyl)phthalate -> PPARA
- Di(2-ethylhexyl) adipate -> PPARA
- Nafenopin -> PPARA
- Clofibrate -> PPARA
- Phenobarbital -> NR1I3
- Gemfibrozil -> PPARA
- Trichloroacetate -> PPARA
- the complex of NR1I3 + RXRA/RXRB/RXRG => 119946069 [CYP2B6]; 119945888 [CYP1A1]
- PPARA --- RXRA/RXRB/RXRG

Genes:
- 119930482: UDP-glucuronosyltransferase 1A1-like isoform X1 [K00699; EC 2.4.1.17]
- PIK3CB (119925316): phosphatidylinositol-4,5-bisphosphate 3-kinase catalytic subunit alpha/beta/delta [K00922; EC 2.7.1.153]
- PIK3CD (119928657): phosphatidylinositol-4,5-bisphosphate 3-kinase catalytic subunit alpha/beta/delta [K00922; EC 2.7.1.153]
- PIK3CA (119950473): phosphatidylinositol-4,5-bisphosphate 3-kinase catalytic subunit alpha/beta/delta [K00922; EC 2.7.1.153]
- EPHX1 (119940827): microsomal epoxide hydrolase [K01253; EC 3.3.2.9]
- BAD (119943754): Bcl-2-antagonist of cell death [K02158]
- BCL2 (119948810): apoptosis regulator Bcl-2 [K02161]
- CDC6 (119934880): cell division control protein 6 [K02213]
- NFKB1 (119947659): nuclear factor NF-kappa-B p105 subunit [K02580]
- 119939968: phosphoinositide-3-kinase regulatory subunit alpha/beta/delta [K02649]
- PIK3R1 (119944606): phosphoinositide-3-kinase regulatory subunit alpha/beta/delta [K02649]
- PIK3R2 (119950141): phosphoinositide-3-kinase regulatory subunit alpha/beta/delta [K02649]
- PRKCA (119937530): classical protein kinase C alpha type [K02677; EC 2.7.11.13]
- HRAS (119943939): GTPase HRas [K02833]
- SOS1 (119919742): son of sevenless [K03099]
- SOS2 (119936718): son of sevenless [K03099]
- WNT1 (119932911): wingless-type MMTV integration site family, member 1 [K03209]
- HSP90AA1 (119924523): molecular chaperone HtpG [K04079]
- HSP90AB1 (119940694): molecular chaperone HtpG [K04079]
- ADRB1 (119938708): adrenergic receptor beta-1 [K04141]
- ADRB2 (119949656): adrenergic receptor beta-2 [K04142]
- CACNA1A (119949595): voltage-dependent calcium channel P/Q type alpha-1A [K04344]
- PRKACB (119927388): protein kinase A [K04345; EC 2.7.11.11]
- PRKACA (119950232): protein kinase A [K04345; EC 2.7.11.11]
- EGF (119935692): epidermal growth factor [K04357]
- FGF22 (119919749): fibroblast growth factor [K04358]
- FGF10 (119925594): fibroblast growth factor [K04358]
- FGF17 (119928501): fibroblast growth factor [K04358]
- FGF16 (119929967): fibroblast growth factor [K04358]
- FGF7 (119931556): fibroblast growth factor [K04358]
- FGF20 (119935868): fibroblast growth factor [K04358]
- FGF8 (119938530): fibroblast growth factor [K04358]
- FGF9 (119941443): fibroblast growth factor [K04358]
- FGF4 (119943976): fibroblast growth factor [K04358]
- FGF3 (119943986): fibroblast growth factor [K04358]
- FGF6 (119946529): fibroblast growth factor [K04358]
- FGF18 (119949833): fibroblast growth factor [K04358]
- EGFR (119940123): epidermal growth factor receptor [K04361; EC 2.7.10.1]
- GRB2 (119921987): growth factor receptor-bound protein 2 [K04364]
- RAF1 (119950321): RAF proto-oncogene serine/threonine-protein kinase [K04366; EC 2.7.11.1]
- MAP2K1 (119946061): mitogen-activated protein kinase kinase 1 [K04368; EC 2.7.12.2]
- MAP2K2 (119949207): mitogen-activated protein kinase kinase 2 [K04369; EC 2.7.12.2]
- MAPK3 (119942057): mitogen-activated protein kinase 1/3 [K04371; EC 2.7.11.24]
- RPS6KA6 (119929733): ribosomal protein S6 kinase alpha-1/2/3/6 [K04373; EC 2.7.11.1]
- RPS6KA3 (119937623): ribosomal protein S6 kinase alpha-1/2/3/6 [K04373; EC 2.7.11.1]
- RPS6KA1 (119938067): ribosomal protein S6 kinase alpha-1/2/3/6 [K04373; EC 2.7.11.1]
- RPS6KA2 (119939375): ribosomal protein S6 kinase alpha-1/2/3/6 [K04373; EC 2.7.11.1]
- ATF4 (119937182): cyclic AMP-dependent transcription factor ATF-4 [K04374]
- MYC (119940161): Myc proto-oncogene protein [K04377]
- FOS (119925518): proto-oncogene protein c-fos [K04379]
- ARRB1 (119945733): beta-arrestin [K04439]
- ARRB2 (119947038): beta-arrestin [K04439]
- JAK2 (119947924): Janus kinase 2 [K04447; EC 2.7.10.2]
- JUN (119933602): transcription factor AP-1 [K04448]
- ATF2 (119932164): cyclic AMP-dependent transcription factor ATF-2 [K04450]
- AKT1 (119920101): RAC serine/threonine-protein kinase [K04456; EC 2.7.11.1]
- AKT3 (119940742): RAC serine/threonine-protein kinase [K04456; EC 2.7.11.1]
- AKT2 (119945990): RAC serine/threonine-protein kinase [K04456; EC 2.7.11.1]
- CCND1 (119943621): G1/S-specific cyclin-D1 [K04503]
- GNAI1 (119920815): guanine nucleotide-binding protein G(i) subunit alpha [K04630]
- GNAI3 (119930569): guanine nucleotide-binding protein G(i) subunit alpha [K04630]
- GNAI2 (119950279): guanine nucleotide-binding protein G(i) subunit alpha [K04630]
- RPS6KB1 (119939109): ribosomal protein S6 kinase beta [K04688; EC 2.7.11.1]
- RPS6KB2 (119943361): ribosomal protein S6 kinase beta [K04688; EC 2.7.11.1]
- STAT3 (119934013): signal transducer and activator of transcription 3 [K04692]
- XIAP (119929887): E3 ubiquitin-protein ligase XIAP [K04725; EC 2.3.2.27]
- 119941757: transcription factor p65 [K04735]
- RELA (119943910): transcription factor p65 [K04735]
- CHRNA3 (119945779): nicotinic acetylcholine receptor alpha-3 [K04805]
- CHRNA4 (119931751): nicotinic acetylcholine receptor alpha-4 [K04806]
- CHRNA7 (119931496): nicotinic acetylcholine receptor alpha-7 [K04809]
- CHRNA9 (119932812): nicotinic acetylcholine receptor alpha-9 [K04810]
- CHRNB2 (119947011): nicotinic acetylcholine receptor beta-2 [K04813]
- CHRNB4 (119945962): nicotinic acetylcholine receptor beta-4 [K04815]
- CACNA1B (119946482): voltage-dependent calcium channel N type alpha-1B [K04849]
- CACNA1C (119946470): voltage-dependent calcium channel L type alpha-1C [K04850]
- CACNA1D (119919957): voltage-dependent calcium channel L type alpha-1D [K04851]
- CACNA1F (119929550): voltage-dependent calcium channel L type alpha-1F [K04853]
- CACNA1S (119930412): voltage-dependent calcium channel L type alpha-1S [K04857]
- VEGFA (119940688): vascular endothelial growth factor A [K05448]
- TNFSF11 (119941655): tumor necrosis factor ligand superfamily member 11 [K05473]
- SRC (119931526): tyrosine-protein kinase Src [K05704; EC 2.7.10.2]
- CREB1 (119945405): cyclic AMP-responsive element-binding protein 1 [K05870]
- DLL4 (119920862): delta [K06051]
- DLL1 (119923404): delta [K06051]
- DLL3 (119946222): delta [K06051]
- JAG1 (119932377): jagged-1 [K06052]
- RB1 (119941216): retinoblastoma-associated protein [K06618]
- CDC25A (119936169): M-phase inducer phosphatase 1 [K06645; EC 3.1.3.48]
- MTOR (119928157): serine/threonine-protein kinase mTOR [K07203; EC 2.7.11.1]
- IKBKE (119930735): inhibitor of nuclear factor kappa-B kinase subunit epsilon [K07211; EC 2.7.11.10]
- PPARA (119936660): peroxisome proliferator-activated receptor alpha [K07294]
- 119945888: cytochrome P450 family 1 subfamily A1 [K07408; EC 1.14.14.1]
- 119927335: cytochrome P450 family 1 subfamily B1 [K07410; EC 1.14.14.1]
- KRAS (119948840): GTPase KRas [K07827]
- NRAS (119930533): GTPase NRas [K07828]
- ADCY1 (119940015): adenylate cyclase 1 [K08041; EC 4.6.1.1]
- ADCY2 (119948923): adenylate cyclase 2 [K08042; EC 4.6.1.1]
- ADCY3 (119949275): adenylate cyclase 3 [K08043; EC 4.6.1.1]
- ADCY4 (119920895): adenylate cyclase 4 [K08044; EC 4.6.1.1]
- ADCY5 (119932261): adenylate cyclase 5 [K08045; EC 4.6.1.1]
- ADCY6 (119933229): adenylate cyclase 6 [K08046; EC 4.6.1.1]
- ADCY7 (119934308): adenylate cyclase 7 [K08047; EC 4.6.1.1]
- ADCY8 (119940268): adenylate cyclase 8 [K08048; EC 4.6.1.1]
- ADCY9 (119942302): adenylate cyclase 9 [K08049; EC 4.6.1.1]
- RXRA (119927317): retinoid X receptor alpha [K08524]
- RXRB (119922227): retinoid X receptor beta [K08525]
- RXRG (119938416): retinoid X receptor gamma [K08526]
- VDR (119933189): vitamin D3 receptor [K08539]
- NR1I3 (119947336): constitutive androstane receptor [K08541]
- ESR1 (119946409): estrogen receptor alpha [K08550]
- PGR (119941302): progesterone receptor [K08556]
- AR (119930035): androgen receptor [K08557]
- EPHX2 (119949274): soluble epoxide hydrolase / lipid-phosphate phosphatase [K08726; EC 3.3.2.10, 3.1.3.76]
- CREB5 (119944930): cyclic AMP-responsive element-binding protein 5 [K09047]
- CREB3 (119922901): cyclic AMP-responsive element-binding protein 3 [K09048]
- CREB3L2 (119933643): cyclic AMP-responsive element-binding protein 3 [K09048]
- CREB3L1 (119943363): cyclic AMP-responsive element-binding protein 3 [K09048]
- CREB3L4 (119947006): cyclic AMP-responsive element-binding protein 3 [K09048]
- CREB3L3 (119949635): cyclic AMP-responsive element-binding protein 3 [K09048]
- ATF6B (119947052): cyclic AMP-dependent transcription factor ATF-6 beta [K09049]
- 119930703: aryl hydrocarbon receptor [K09093]
- AHR (119946378): aryl hydrocarbon receptor [K09093]
- ARNT (119947062): aryl hydrocarbon receptor nuclear translocator [K09097]
- KLF5 (119922889): krueppel-like factor 5 [K09206]
- 119930099: krueppel-like factor 5 [K09206]
- HSP90B1 (119936750): heat shock protein 90kDa beta [K09487]
- CCND3 (119930848): G1/S-specific cyclin-D3 [K10152]
- STAT5B (119934114): signal transducer and activator of transcription 5B [K11224]
- KPNB1 (119934072): importin subunit beta-1 [K14293]
- KPNA6 (119938450): importin subunit alpha-6/7 [K15042]
- KPNA5 (119940782): importin subunit alpha-6/7 [K15042]
- KPNA2 (119937629): importin subunit alpha-1/8 [K15043]
- KPNA7 (119942675): importin subunit alpha-1/8 [K15043]
- BCL6 (119930662): B-cell lymphoma 6 protein [K15618]
- PTGES3 (119933611): cytosolic prostaglandin-E synthase [K15730; EC 5.3.99.3]
- E2F1 (119937605): transcription factor E2F1 [K17454]
- 119946069: cytochrome P450 family 2 subfamily B6 [K17709; EC 1.14.14.-]
- KLF4 (119948220): krueppel-like factor 4 [K17846]
- PRKCB (119941816): classical protein kinase C beta type [K19662; EC 2.7.11.13]
- PRKCG (119933556): classical protein kinase C gamma type [K19663; EC 2.7.11.13]
- NOTCH2 (119938027): Notch 2 [K20994]
- EPHX3 (119919635): epoxide hydrolase 3 [K22368; EC 3.3.2.10]
- KPNA4 (119936400): importin subunit alpha-4/3 [K23583]
- KPNA3 (119941539): importin subunit alpha-4/3 [K23583]
- KPNA1 (119938545): importin subunit alpha-5 [K23940]
- PAQR8 (119950481): membrane progestin receptor beta [K25040]
- PAQR5 (119945850): membrane progestin receptor gamma [K25041]

Name of this pathway: Chemical carcinogenesis - receptor activation - Tachyglossus aculeatus (Australian echidna)
KEGG pathway tacu05207
Class: Human Diseases > Cancer: overview

Carcinogenesis is a multistage process that consists of initiation, promotion, and progression stages. Chemicals or environmental factors may act at any of these stages to induce and/or enhance the carcinogenic process. Based on their mode-of-action, carcinogens can be classified as genotoxic or non-genotoxic. Genotoxic agent begins their action at the deoxyribonucleic acid (DNA) level, causing DNA damage through several mechanisms. Non-genotoxic carcinogens are chemicals that cause the development of tumors through multiple non-genotoxic events and epigenetic alterations without direct interaction with DNA. One non-genotoxic mechanism involves receptor activation. Biological mechanisms involving receptor activation fall into two broad categories: (i) those that involve cell surface receptors and some intracellular receptors that activate signal transduction pathways, resulting in biological responses, including gene transcription, and (ii) those that involve intracellular receptors that translocate into the nucleus and act as transcription factors regulating gene expression. Both classes of receptors can be involved in mechanisms of carcinogenesis.
